EMBL GEMs Salipaludibacillus agaradhaerens DSM 8721: Glycine, serine, alanine, and threonine metabolism
Organism: Salipaludibacillus agaradhaerens DSM 8721
3 reactions and 2 genes.
The model file names no subsystems; reactions are grouped by the subsystem or pathway that their identifiers have in BiGG, VMH, KEGG or MetaCyc, so a group may be only a fragment of its pathway.

- L-Homoserine + NAD+ <=> L-Aspartate 4-semialdehyde + H+ + NADH in the cytosol. HSDx (EC 1.1.1.3), encoded by WP_078579238.1.
- L-Allo-threonine => Acetaldehyde + Glycine in the cytosol. L-allo-Threonine Aldolase (EC 4.1.2.5), encoded by WP_078579455.1.
- L-Threonine => Acetaldehyde + Glycine in the cytosol. Threonine aldolase (EC 4.1.2.5), encoded by WP_078579455.1.

Genes: WP_078579238.1, WP_078579455.1